Phytohormone action > ethylene > perception and signal transduction > receptor regulatory factor (TRP1)
Vaccinium macrocarpon, MapMan bin assignment (PLAZA 5.0)

Identifier: 11.5.2.3
Parent bin: Phytohormone action > ethylene > perception and signal transduction

Genes assigned to this bin (1):
- vmacro06046
